Organism: Oryza sativa ssp. indica
Source: MapMan bin assignment (PLAZA 5.0)

Genes assigned to this bin (1):
- OsR498G0204969700.01

MapMan bin: Protein modification > acetylation > N-terminal acetylase (NAA70)
Identifier: 18.2.6
Parent bin: Protein modification > acetylation
